Organism: Asparagus officinalis

Inferred computationally, by protein orthology, from the curated rice pathway; names of forms and residue numbers follow that pathway's proteins.

Steps:

Reaction 1: Transcription of OsETR2
Outputs: Homologues of OsETR2
Takes place in: nucleoplasm
Where:
  Homologues of OsETR2 = any of LOC109837531, A4U43_C10F14830

Participating genes (2): A4U43_C10F14830, LOC109837531

These steps make up the pathway: Ethylene mediated signaling
Plant Reactome R-AOF-5225756; GO: ethylene-activated signaling pathway (GO:0009873)

Part of: Ethylene biosynthesis and signaling